Corynebacterium diphtheriae bv. gravis 7072/17

Carbohydrate-active enzymes of this genome, by CAZy family (locus or protein name [GenBank protein]).
Taxonomy ID: 1720349
Lineage: cellular organisms; Bacteria; Bacillati; Actinomycetota; Actinomycetes; Mycobacteriales; Corynebacteriaceae; Corynebacterium; Corynebacterium diphtheriae
Glycoside Hydrolases (GH) in 21 proteins; GlycosylTransferases (GT) in 25 proteins; Carbohydrate Esterases (CE) in 6 proteins; Carbohydrate-Binding Modules (CBM) in 4 proteins

GH3
  NY030_04425 [UWF16389.1]
GH13
  NY030_01080 [UWF15798.1]
  NY030_09975 [UWF15320.1]
  NY030_01085 [UWF15799.1]
  NY030_03280 (fragment) [UWF16185.1]
GH13+CBM48+GH13
  NY030_01950 [UWF15953.1]
GH25
  NY030_03755 [UWF16271.1]
GH32
  NY030_10365 [UWF15395.1]
GH33
  NY030_02060 [UWF15970.1]
  NY030_01030 [UWF15789.1]
GH76
  NY030_04815 [UWF16683.1]
GH77
  NY030_06680 (MalQ) [UWF14719.1]
GH183
  NY030_05155 [UWF16686.1]
GHnc
  NY030_11385 [UWF15588.1]
  NY030_11295 [UWF15570.1]
  NY030_10925 [UWF15500.1]
  NY030_10730 [UWF15464.1]
  NY030_04770 [UWF16451.1]
GT2
  NY030_04300 [UWF16365.1]
  NY030_09145 [UWF15174.1]
  NY030_02650 [UWF16074.1]
  NY030_00340 [UWF15664.1]
GT4
  NY030_01810 (MshA) [UWF15928.1]
  NY030_04395 [UWF16383.1]
  NY030_01620 [UWF15892.1]
  NY030_08390 [UWF16700.1]
  NY030_07220 [UWF14820.1]
  NY030_10355 (GlgA) [UWF15393.1]
GT20
  NY030_05425 [UWF16569.1]
GT28
  NY030_07330 (MurG) [UWF14842.1]
GT35
  NY030_07555 [UWF14884.1]
GT39
  NY030_10955 [UWF15506.1]
GT51
  NY030_03815 [UWF16283.1]
  NY030_02225 [UWF16001.1]
GT53
  NY030_02695 [UWF16082.1]
GT81
  NY030_10385 [UWF15399.1]
GT85
  NY030_02690 [UWF16658.1]
GT87
  NY030_03985 [UWF16675.1]
  NY030_05070 [UWF16503.1]
GT89
  NY030_04315 [UWF16368.1]
GT119
  NY030_07325 (FtsW) [UWF14841.1]
  NY030_03150 [UWF16165.1]
GTnc
  NY030_02345 [UWF16024.1]
CE1
  NY030_04325 [UWF16370.1]
  NY030_04320 [UWF16369.1]
CE4
  NY030_02570 [UWF16063.1]
CE9
  NY030_01145 [UWF15811.1]
CE14
  NY030_10675 (McA) [UWF15454.1]
  NY030_10455 (MshB) [UWF15411.1]
CBM48+GH13
  NY030_07460 (GlgX) [UWF14867.1]
  NY030_09980 (GlgB) [UWF15321.1]
  NY030_10800 (PulA) [UWF15476.1]